SKA3: predicted functional interactions
Reactome functional interaction network. Organism: Homo sapiens.

- SKA3 has a predicted functional interaction (classifier score) with ANAPC13 (0.89), ANLN (0.93), ASPM (0.92), AURKA (0.95), AURKB (0.98), BIRC5 (0.96), BUB1 (0.98), BUB1B (0.99), BUB3 (0.91), CCNA2 (0.97), CCNB1 (0.97), CCNB2 (0.97), CCNF (0.96), CDC20 (0.95), CDC25A (0.93), CDC25C (0.95), CDC6 (0.94), CDCA2 (0.96), CDCA3 (0.94), CDCA5 (0.97), CDCA8 (0.96), CDK1 (0.96), CDT1 (0.89), CENPA (0.97), CENPE (0.95), CENPF (0.95), CENPH (0.90), CENPI (0.94), CENPK (0.94), CENPM (0.95), CENPN (0.93), CENPU (0.93), CENPW (0.96), CEP55 (0.95), CEP63 (0.89), CKS2 (0.91), DIAPH3 (0.89), DLGAP5 (0.98), DSN1 (0.95), ECT2 (0.95), ERCC6L (0.94), ESCO2 (0.95), ESPL1 (0.92), FAM83D (0.90), FBXO5 (0.93), HELLS (0.89), HJURP (0.98), INCENP (0.88), KIF11 (0.96), KIF14 (0.94), KIF15 (0.97), KIF18A (0.97), KIF18B (0.95), KIF20B (0.89), KIF22 (0.89), KIF23 (0.97), KIF2C (0.97), KIFC1 (0.98), KNL1 (0.93), KNSTRN (0.93), LRRCC1 (0.92), MAD2L1 (0.95), MKI67 (0.93), MYBL2 (0.95), NCAPD2 (0.89), NCAPG (0.96), NCAPH (0.95), NDC80 (0.98), NEK2 (0.97), NUF2 (0.98), NUSAP1 (0.96), OIP5 (0.91), PBK (0.96), PKMYT1 (0.95), PLK1 (0.97), PRC1 (0.94), PTTG1 (0.98), RACGAP1 (0.95), SGO1 (0.98), SGO2 (0.94), SKA1 (0.99), SKA2 (0.98), SPAG5 (0.94), SPC24 (0.99), SPC25 (0.96), SPDL1 (0.95), TACC3 (0.95), TIMELESS (0.93), TOP2A (0.96), TPX2 (0.96), TTK (0.97), TUBB (0.93), UBE2C (0.97), WDHD1 (0.90), XRCC2 (0.92), ZWILCH (0.95), ZWINT (0.99).